UDP-N-acetyl-alpha-D-glucosamine biosynthesis in Psychromicrobium lacuslunae

Class: Nucleotide-sugar biosynthesis. Proteins placed by automatic annotation (unreviewed entries).

Sub-pathway: UDP-N-acetyl-alpha-D-glucosamine from N-acetyl-alpha-D-glucosamine 1-phosphate
Step 1 of 1: UDP-N-acetylglucosamine diphosphorylase (EC 2.7.7.23); glucosamine-1-phosphate N-acetyltransferase (EC 2.3.1.157). Genes: glmU (UM93_00695, A0A0D4C307)
  N-acetyl-alpha-D-glucosamine 1-phosphate + UTP + H(+) = UDP-N-acetyl-alpha-D-glucosamine + diphosphate [RHEA:13509]
  alpha-D-glucosamine 1-phosphate + acetyl-CoA = N-acetyl-alpha-D-glucosamine 1-phosphate + CoA + H(+) [RHEA:13725]
